Pathway: Carotenoid biosynthesis - Acetobacter aceti
KEGG pathway aace00906
Organism: Acetobacter aceti (Prokaryotes > Bacteria > Alphaproteobacteria > Acetobacter)
The steps and any description are KEGG's general ones. This genome's genes are matched to them by orthology.
Class: Metabolism > Metabolism of terpenoids and polyketides

[Reactions]
Geranylgeranyl diphosphate => Prephytoene diphosphate. 2 Geranylgeranyl diphosphate <=> Diphosphate + Prephytoene diphosphate (R02065, EC 2.5.1.32). Catalysed by 15-cis-phytoene synthase: A0U92_12255.
Prephytoene diphosphate => 15-cis-Phytoene. Prephytoene diphosphate <=> Diphosphate + 15-cis-Phytoene (R04218, EC 2.5.1.32). Catalysed by 15-cis-phytoene synthase: A0U92_12255.
Prephytoene diphosphate => 15-cis-Phytoene. Prephytoene diphosphate <=> all-trans-Phytoene + Diphosphate (R07270, EC 2.5.1.32). Catalysed by 15-cis-phytoene synthase: A0U92_12255.
